Organism: Triticum dicoccoides
Source: MapMan bin assignment (PLAZA 5.0)

Transporter (2):
- LOC119287927 (ABC transporter G family member 14-like)
- LOC119329513 (ABC transporter G family member 14-like)

MapMan bin: Phytohormone action > cytokinin > transport
Identifier: 11.4.4
Parent bin: Phytohormone action > cytokinin
Child terms with annotated genes: Phytohormone action > cytokinin > transport > cytokinin transporter (ABCG14) (2)
